Organism: Streptomyces wuyuanensis. Proteins placed by automatic annotation (unreviewed entries).

Sub-pathway: L-histidine from 5-phospho-alpha-D-ribose 1-diphosphate
Step 1 of 9: ATP phosphoribosyltransferase (EC 2.4.2.17). Genes: hisG (SAMN05444921_11753, A0A1G9Y074)
  1-(5-phospho-beta-D-ribosyl)-ATP + diphosphate = 5-phospho-alpha-D-ribose 1-diphosphate + ATP [RHEA:18473]
Step 2 of 9: phosphoribosyl-ATP diphosphatase (EC 3.6.1.31). Genes: hisE (SAMN05444921_11754, A0A1G9XYD4)
  1-(5-phospho-beta-D-ribosyl)-ATP + H2O = 1-(5-phospho-beta-D-ribosyl)-5'-AMP + diphosphate + H(+) [RHEA:22828]
Step 3 of 9: phosphoribosyl-AMP cyclohydrolase (EC 3.5.4.19); phosphoribosyl-ATP diphosphatase (EC 3.6.1.31). Genes: hisI (SAMN05444921_104246, A0A1G9QTR8)
  1-(5-phospho-beta-D-ribosyl)-5'-AMP + H2O = 1-(5-phospho-beta-D-ribosyl)-5-[(5-phospho-beta-D-ribosylamino)methylideneamino]imidazole-4-carboxamide [RHEA:20049]
  1-(5-phospho-beta-D-ribosyl)-ATP + H2O = 1-(5-phospho-beta-D-ribosyl)-5'-AMP + diphosphate + H(+) [RHEA:22828]
Step 4 of 9: 1-(5-phosphoribosyl)-5-[(5-phosphoribosylamino)methylideneamino]imidazole-4-carboxamide isomerase (EC 5.3.1.16); phosphoribosylanthranilate isomerase (EC 5.3.1.24). Genes: priA (SAMN05444921_104251, A0A1G9QSR6)
  1-(5-phospho-beta-D-ribosyl)-5-[(5-phospho-beta-D-ribosylamino)methylideneamino]imidazole-4-carboxamide = 5-[(5-phospho-1-deoxy-D-ribulos-1-ylimino)methylamino]-1-(5-phospho-beta-D-ribosyl)imidazole-4-carboxamide [RHEA:15469]
  N-(5-phospho-beta-D-ribosyl)anthranilate = 1-(2-carboxyphenylamino)-1-deoxy-D-ribulose 5-phosphate [RHEA:21540]
Step 5 of 9: imidazole glycerol-phosphate synthase (EC 4.3.2.10). Genes: hisF (SAMN05444921_104249, A0A1G9QST1)
  5-[(5-phospho-1-deoxy-D-ribulos-1-ylimino)methylamino]-1-(5-phospho-beta-D-ribosyl)imidazole-4-carboxamide + L-glutamine = D-erythro-1-(imidazol-4-yl)glycerol 3-phosphate + 5-amino-1-(5-phospho-beta-D-ribosyl)imidazole-4-carboxamide + L-glutamate + H(+) [RHEA:24793]
Step 5 of 9: imidazole glycerol-phosphate synthase (EC 4.3.2.10); glutaminase (EC 3.5.1.2). Genes: hisH (SAMN05444921_104252, A0A1G9QSY1)
  5-[(5-phospho-1-deoxy-D-ribulos-1-ylimino)methylamino]-1-(5-phospho-beta-D-ribosyl)imidazole-4-carboxamide + L-glutamine = D-erythro-1-(imidazol-4-yl)glycerol 3-phosphate + 5-amino-1-(5-phospho-beta-D-ribosyl)imidazole-4-carboxamide + L-glutamate + H(+) [RHEA:24793]
  L-glutamine + H2O = L-glutamate + NH4(+) [RHEA:15889]
Step 6 of 9: imidazoleglycerol-phosphate dehydratase (EC 4.2.1.19). Genes: hisB (SAMN05444921_104254, A0A1G9QTF6)
  D-erythro-1-(imidazol-4-yl)glycerol 3-phosphate = 3-(imidazol-4-yl)-2-oxopropyl phosphate + H2O [RHEA:11040]
Step 7 of 9: histidinol-phosphate transaminase (EC 2.6.1.9). Genes: hisC (SAMN05444921_104255, A0A1G9QTH6)
  L-histidinol phosphate + 2-oxoglutarate = 3-(imidazol-4-yl)-2-oxopropyl phosphate + L-glutamate [RHEA:23744]
Step 8 of 9: histidinol-phosphatase (EC 3.1.3.15). Genes: SAMN05444921_102363 (A0A1G9PAH8)
  L-histidinol phosphate + H2O = L-histidinol + phosphate [RHEA:14465]
Step 9 of 9: histidinol dehydrogenase (EC 1.1.1.23). Genes: hisD (SAMN05444921_104256, A0A1G9QV64)
  L-histidinol + 2 NAD(+) + H2O = L-histidine + 2 NADH + 3 H(+) [RHEA:20641]

Pathway: L-histidine biosynthesis (amino-acid biosynthesis) in Streptomyces wuyuanensis.
